Organism: Capsella grandiflora. PlantSEED functional roles with their genes and reactions; genes were assigned by protein similarity to curated Arabidopsis enzymes.

NADH pyrophosphatase (EC 3.6.1.22)
  genes: Cagra.2248s0022.1, Cagra.3542s0009.1, Cagra.0909s0009.1
  H2O + NAD => AMP + 2 H+ + Nicotinamide ribonucleotide
NUDIX hydrolase, NAD diphosphatase (EC 3.6.1.22)
  genes: Cagra.15822s0013.1, Cagra.9458s0001.1, Cagra.1097s0003.1, Cagra.1097s0002.1
  H2O + NAD => AMP + 2 H+ + Nicotinamide ribonucleotide
Nicotinamide-nucleotide adenylyltransferase (EC 2.7.7.1), eukaryotic PNAT family
  genes: Cagra.17923s0002.1
  ATP + H+ + Nicotinamide ribonucleotide <=> NAD + PPi
  ATP + H+ + Nicotinate ribonucleotide <=> PPi + Deamido-NAD
NAD kinase (EC 2.7.1.23)
  genes: Cagra.2306s0009.1, Cagra.1399s0005.1
  ATP + NAD <=> NADP + ADP + H+
NADH kinase (EC 2.7.1.86)
  genes: Cagra.1399s0005.1, Cagra.1361s0005.1
  ATP + NADH <=> NADPH + ADP + H+
Pyridoxamine 5'-phosphate oxidase (EC 1.4.3.5)
  genes: Cagra.2776s0021.1
  O2 + Pyridoxine phosphate => Pyridoxal phosphate + H2O2
  H2O + O2 + Pyridoxamine phosphate => NH3 + Pyridoxal phosphate + H2O2
L-aspartate oxidase (EC 1.4.3.16)
  genes: Cagra.3166s0079.1
  O2 + L-Aspartate => H2O2 + Iminoaspartate
Quinolinate synthetase (EC 2.5.1.72)
  genes: Cagra.0888s0032.1
  Glycerone-phosphate + Iminoaspartate => 2 H2O + Phosphate + H+ + Quinolinate
Quinolinate phosphoribosyltransferase [decarboxylating] (EC 2.4.2.19)
  genes: Cagra.1451s0016.1
  CO2 + PPi + Nicotinate ribonucleotide <=> 2 H+ + PRPP + Quinolinate
Nicotinate phosphoribosyltransferase (EC 2.4.2.11)
  genes: Cagra.4909s0046.1, Cagra.1022s0002.1
  H+ + Niacin + D-ribulose-1-P <=> Phosphate + Nicotinate D-ribonucleoside
  PPi + Nicotinate ribonucleotide <=> H+ + PRPP + Niacin
5'-nucleotidase (EC 3.1.3.5)
  genes: Cagra.2692s0026.1, Cagra.2641s0002.1, Cagra.1013s0018.1
  H2O + Nicotinamide ribonucleotide <=> Phosphate + N-Ribosylnicotinamide
  H2O + CMP => Phosphate + Cytidine
  H2O + UMP => Phosphate + Uridine
NADH dehydrogenase [ubiquinone] (EC 1.6.5.3) mitochondrial-encoded chain 2, ND2
  genes: Cagra.14421s0003.1
  NADH [inside] + 5 H+ [inside] + Ubiquinone-8 [inside] => NAD [inside] + 4 H+ [outside] + Ubiquinol-8 [inside]
NADH dehydrogenase [ubiquinone] (EC 1.6.5.3) mitochondrial-encoded chain 4, ND4
  genes: Cagra.5120s0013.1
  NADH [inside] + 5 H+ [inside] + Ubiquinone-8 [inside] => NAD [inside] + 4 H+ [outside] + Ubiquinol-8 [inside]
NADH dehydrogenase [ubiquinone] (EC 1.6.5.3) mitochondrial-encoded chain 4L, ND4L
  genes: Cagra.0182s0003.1
  NADH [inside] + 5 H+ [inside] + Ubiquinone-8 [inside] => NAD [inside] + 4 H+ [outside] + Ubiquinol-8 [inside]
NADH dehydrogenase [ubiquinone] (EC 1.6.5.3) mitochondrial-encoded chain 5, ND5
  genes: Cagra.8346s0002.1
  NADH [inside] + 5 H+ [inside] + Ubiquinone-8 [inside] => NAD [inside] + 4 H+ [outside] + Ubiquinol-8 [inside]
NADH dehydrogenase [ubiquinone] 1 alpha subcomplex subunit 1
  genes: Cagra.2991s0031.1
  NADH [inside] + 5 H+ [inside] + Ubiquinone-8 [inside] => NAD [inside] + 4 H+ [outside] + Ubiquinol-8 [inside]
NADH dehydrogenase [ubiquinone] 1 alpha subcomplex subunit 12
  genes: Cagra.2098s0076.1
  NADH [inside] + 5 H+ [inside] + Ubiquinone-8 [inside] => NAD [inside] + 4 H+ [outside] + Ubiquinol-8 [inside]
NADH dehydrogenase [ubiquinone] 1 alpha subcomplex subunit 13
  genes: Cagra.0301s0062.1, Cagra.1671s0082.1
  NADH [inside] + 5 H+ [inside] + Ubiquinone-8 [inside] => NAD [inside] + 4 H+ [outside] + Ubiquinol-8 [inside]
NADH dehydrogenase [ubiquinone] 1 alpha subcomplex subunit 2
  genes: Cagra.1950s0002.1
  NADH [inside] + 5 H+ [inside] + Ubiquinone-8 [inside] => NAD [inside] + 4 H+ [outside] + Ubiquinol-8 [inside]
NADH dehydrogenase [ubiquinone] 1 alpha subcomplex subunit 5
  genes: Cagra.0084s0028.1
  NADH [inside] + 5 H+ [inside] + Ubiquinone-8 [inside] => NAD [inside] + 4 H+ [outside] + Ubiquinol-8 [inside]
NADH dehydrogenase [ubiquinone] 1 alpha subcomplex subunit 6
  genes: Cagra.0430s0056.1
  NADH [inside] + 5 H+ [inside] + Ubiquinone-8 [inside] => NAD [inside] + 4 H+ [outside] + Ubiquinol-8 [inside]
NADH dehydrogenase [ubiquinone] 1 alpha subcomplex subunit 8
  genes: Cagra.0263s0007.1, Cagra.24395s0001.1
  NADH [inside] + 5 H+ [inside] + Ubiquinone-8 [inside] => NAD [inside] + 4 H+ [outside] + Ubiquinol-8 [inside]
NADH dehydrogenase [ubiquinone] 1 alpha subcomplex subunit 9
  genes: Cagra.5341s0003.1
  NADH [inside] + 5 H+ [inside] + Ubiquinone-8 [inside] => NAD [inside] + 4 H+ [outside] + Ubiquinol-8 [inside]
NADH dehydrogenase [ubiquinone] 1 beta subcomplex subunit 10
  genes: Cagra.1613s0012.1, Cagra.1681s0010.1
  NADH [inside] + 5 H+ [inside] + Ubiquinone-8 [inside] => NAD [inside] + 4 H+ [outside] + Ubiquinol-8 [inside]
NADH dehydrogenase [ubiquinone] 1 beta subcomplex subunit 2
  genes: Cagra.0799s0091.1
  NADH [inside] + 5 H+ [inside] + Ubiquinone-8 [inside] => NAD [inside] + 4 H+ [outside] + Ubiquinol-8 [inside]
NADH dehydrogenase [ubiquinone] 1 beta subcomplex subunit 3
  genes: Cagra.3501s0056.1, Cagra.0534s0040.1
  NADH [inside] + 5 H+ [inside] + Ubiquinone-8 [inside] => NAD [inside] + 4 H+ [outside] + Ubiquinol-8 [inside]
NADH dehydrogenase [ubiquinone] 1 beta subcomplex subunit 7
  genes: Cagra.0549s0005.1
  NADH [inside] + 5 H+ [inside] + Ubiquinone-8 [inside] => NAD [inside] + 4 H+ [outside] + Ubiquinol-8 [inside]
NADH dehydrogenase [ubiquinone] 1 beta subcomplex subunit 8
  genes: Cagra.9332s0003.1
  NADH [inside] + 5 H+ [inside] + Ubiquinone-8 [inside] => NAD [inside] + 4 H+ [outside] + Ubiquinol-8 [inside]
NADH dehydrogenase [ubiquinone] 1 beta subcomplex subunit 9
  genes: Cagra.2350s0019.1
  NADH [inside] + 5 H+ [inside] + Ubiquinone-8 [inside] => NAD [inside] + 4 H+ [outside] + Ubiquinol-8 [inside]
NADH dehydrogenase [ubiquinone] flavoprotein 1 (EC 1.6.5.3) (EC 1.6.99.3)
  genes: Cagra.1365s0067.1
  NADH [inside] + 5 H+ [inside] + Ubiquinone-8 [inside] => NAD [inside] + 4 H+ [outside] + Ubiquinol-8 [inside]
NADH dehydrogenase [ubiquinone] flavoprotein 2 (EC 1.6.5.3) (EC 1.6.99.3)
  genes: Cagra.0635s0024.1
  NADH [inside] + 5 H+ [inside] + Ubiquinone-8 [inside] => NAD [inside] + 4 H+ [outside] + Ubiquinol-8 [inside]
NADH dehydrogenase [ubiquinone] iron-sulfur protein 1 (EC 1.6.5.3) (EC 1.6.99.3)
  genes: Cagra.0563s0004.1
  NADH [inside] + 5 H+ [inside] + Ubiquinone-8 [inside] => NAD [inside] + 4 H+ [outside] + Ubiquinol-8 [inside]
NADH dehydrogenase [ubiquinone] iron-sulfur protein 2 (EC 1.6.5.3) (EC 1.6.99.3)
  genes: Cagra.23916s0001.1
  NADH [inside] + 5 H+ [inside] + Ubiquinone-8 [inside] => NAD [inside] + 4 H+ [outside] + Ubiquinol-8 [inside]
NADH dehydrogenase [ubiquinone] iron-sulfur protein 3 (EC 1.6.5.3) (EC 1.6.99.3)
  genes: Cagra.11254s0004.1
  NADH [inside] + 5 H+ [inside] + Ubiquinone-8 [inside] => NAD [inside] + 4 H+ [outside] + Ubiquinol-8 [inside]
NADH dehydrogenase [ubiquinone] iron-sulfur protein 4
  genes: Cagra.0342s0047.1
  NADH [inside] + 5 H+ [inside] + Ubiquinone-8 [inside] => NAD [inside] + 4 H+ [outside] + Ubiquinol-8 [inside]
NADH dehydrogenase [ubiquinone] iron-sulfur protein 5
  genes: Cagra.0551s0025.1, Cagra.0664s0016.1
  NADH [inside] + 5 H+ [inside] + Ubiquinone-8 [inside] => NAD [inside] + 4 H+ [outside] + Ubiquinol-8 [inside]
NADH dehydrogenase [ubiquinone] iron-sulfur protein 6
  genes: Cagra.2098s0079.1
  NADH [inside] + 5 H+ [inside] + Ubiquinone-8 [inside] => NAD [inside] + 4 H+ [outside] + Ubiquinol-8 [inside]
NADH dehydrogenase [ubiquinone] iron-sulfur protein 7 (EC 1.6.5.3) (EC 1.6.99.3)
  genes: Cagra.9801s0009.1
  NADH [inside] + 5 H+ [inside] + Ubiquinone-8 [inside] => NAD [inside] + 4 H+ [outside] + Ubiquinol-8 [inside]
NADH dehydrogenase [ubiquinone] iron-sulfur protein 8 (EC 1.6.5.3) (EC 1.6.99.3)
  genes: Cagra.1361s0048.1, Cagra.0824s0040.1
  NADH [inside] + 5 H+ [inside] + Ubiquinone-8 [inside] => NAD [inside] + 4 H+ [outside] + Ubiquinol-8 [inside]
NAD synthetase (EC 6.3.1.5)
  genes: Cagra.1262s0028.1
  ATP + NH3 + Deamido-NAD <=> NAD + PPi + AMP + H+
Nicotinamidase (EC 3.5.1.19) of PncA family, nonfunctional
  genes: Cagra.6624s0022.1
  H2O + Nicotinamide <=> NH3 + Niacin
Nicotinamidase (EC 3.5.1.19), plant/cyanobacterial family
  genes: Cagra.4348s0014.1, Cagra.1080s0009.1
  H2O + Nicotinamide <=> NH3 + Niacin
Nicotinate-nucleotide adenylyltransferase (EC 2.7.7.18), eukaryotic PNAT family
  genes: Cagra.17923s0002.1
  ATP + H+ + Nicotinate ribonucleotide <=> PPi + Deamido-NAD

PlantSEED subsystem: Niacin, NAD and NADP biosynthesis.
Class: Cofactors
MetaCyc pathways covered: NAD/NADH phosphorylation and dephosphorylation; pyridine nucleotide cycling (plants); NAD de novo biosynthesis I (from aspartate)